Organism: Pseudarcicella hirudinis. Proteins placed by automatic annotation (unreviewed entries).

Sub-pathway: D-glycero-alpha-D-manno-heptose 7-phosphate and D-glycero-beta-D-manno-heptose 7-phosphate from sedoheptulose 7-phosphate
Step 1 of 1: D-sedoheptulose-7-phosphate isomerase (EC 5.3.1.28). Genes: gmhA (SAMN04515674_107185, A0A1I5UH77)
  2 D-sedoheptulose 7-phosphate = D-glycero-alpha-D-manno-heptose 7-phosphate + D-glycero-beta-D-manno-heptose 7-phosphate [RHEA:27489]

Pathway: D-glycero-D-manno-heptose 7-phosphate biosynthesis (carbohydrate biosynthesis) in Pseudarcicella hirudinis.
